Organism: Paenibacillus larvae subsp. larvae DSM 25430. Proteins placed by automatic annotation (unreviewed entries).

Sub-pathway: FMN from riboflavin (ATP route)
Step 1 of 1: riboflavin kinase (EC 2.7.1.26); FAD synthase (EC 2.7.7.2). Genes: ribC (ERIC2_c21180, V9W888)
  riboflavin + ATP = FMN + ADP + H(+) [RHEA:14357]
  FMN + ATP + H(+) = FAD + diphosphate [RHEA:17237]

Pathway: FMN biosynthesis (cofactor biosynthesis) in Paenibacillus larvae subsp. larvae DSM 25430.
